Pyridoxal 5'-phosphate biosynthesis in Prevotella dentalis DSM 3688

Class: Cofactor biosynthesis. Proteins placed by automatic annotation (unreviewed entries).

Member: pyridoxal 5'-phosphate synthase (glutamine hydrolyzing) (EC 4.3.3.6). Genes: pdxS (Prede_1750, F9D504)
  aldehydo-D-ribose 5-phosphate + D-glyceraldehyde 3-phosphate + L-glutamine = pyridoxal 5'-phosphate + L-glutamate + phosphate + 3 H2O + H(+) [RHEA:31507]
Member: pyridoxal 5'-phosphate synthase (glutamine hydrolyzing) (EC 4.3.3.6); glutaminase (EC 3.5.1.2). Genes: pdxT (Prede_1749, F9D503)
  aldehydo-D-ribose 5-phosphate + D-glyceraldehyde 3-phosphate + L-glutamine = pyridoxal 5'-phosphate + L-glutamate + phosphate + 3 H2O + H(+) [RHEA:31507]
  L-glutamine + H2O = L-glutamate + NH4(+) [RHEA:15889]
